D-ribose degradation in Nitrospirillum amazonense

Class: Carbohydrate metabolism. Proteins placed by automatic annotation (unreviewed entries).

Sub-pathway: D-ribose 5-phosphate from beta-D-ribopyranose
Step 2 of 2: ribokinase (EC 2.7.1.15). Genes: rbsK (FBZ88_11928, A0A560FHI3), rbsK (FBZ90_12430, A0A560GM43)
  D-ribose + ATP = D-ribose 5-phosphate + ADP + H(+) [RHEA:13697]
